A KEGG organism pathway
Organism: Bactrocera oleae (olive fruit fly) (Eukaryotes > Animals > Insects > Diptera)
The steps and any description are KEGG's general ones. This genome's genes are matched to them by orthology.

## Interactions and regulation (reference wiring, genes placed by orthology)
- Mtl group (Mtl, Rac1, Rac2, RhoL) activates Pi3K92E/Pi3K21B.
- Pi3K92E/Pi3K21B indirectly activates Akt.
- Akt indirectly activates Rel.
- Myd88/106627244 [MYD88] activates Fadd and the complex of pll + tub.
- Fadd activates Dredd.
- The complex of pll + tub activates Traf6.
- Traf6 activates 106621569 [MAP3K7].
- 106621569 [MAP3K7] activates IKKbeta, lic and Mkk4 by phosphorylation.
- IKKbeta phosphorylates 106614966 [NFKBIA]/106614967 [NFKBIA].
- 106614966 [NFKBIA]/106614967 [NFKBIA] inhibits Rel.
- Mkk4 phosphorylates bsk.
- bsk phosphorylates Jra.
- lic phosphorylates p38b/106619598 [P38].
- p38b/106619598 [P38] activates Jra.
- Myd88/106627244 [MYD88] activates Traf6.
- IKKbeta activates Rel.
- Traf6 activates 106621569 [MAP3K7].
- Dsor1 phosphorylates rl.
- rl activates Jra.
- Myd88/106627244 [MYD88] activates pll.
- tub binds Traf6.
- tub activates pll by phosphorylation.

## Genes
- CtsK2 (106618159): cathepsin L-like peptidase isoform X2 [K01371; EC 3.4.22.38]
- Mtl (106618789): ras-related C3 botulinum toxin substrate 1 isoform X1 [K04392]
- Rac1 (106622872): ras-related protein Rac1 [K04392]
- Rac2 (106623670): ras-related protein Rac1 [K04392]
- RhoL (106627672): ras-like GTP-binding protein RhoL [K04392]
- Pi3K92E (106616167): phosphatidylinositol 4,5-bisphosphate 3-kinase catalytic subunit delta isoform [K00922; EC 2.7.1.153]
- Pi3K21B (106614981): phosphatidylinositol 3-kinase regulatory subunit gamma [K02649]
- Akt (106618341): RAC serine/threonine-protein kinase [K04456; EC 2.7.11.1]
- 106627160: toll-interacting protein isoform X1 [K05402]
- 106627244: uncharacterized protein [K04729]
- Myd88 (106627312): myeloid differentiation primary response protein MyD88 [K04729]
- Fadd (106616273): fas-associated death domain protein [K02373]
- Dredd (106618890): caspase-8 [K04398; EC 3.4.22.61]
- tub (106624391): protein Tube [K04733; EC 2.7.11.1]
- pll (106622098): serine/threonine-protein kinase pelle [K04730; EC 2.7.11.1]
- Traf6 (106618464): TNF receptor-associated factor 6 [K03175; EC 2.3.2.27]
- Tab2 (106614491): transcription factor kayak isoform X1 [K04404]
- 106621569: mitogen-activated protein kinase kinase kinase 7 [K04427; EC 2.7.11.25]
- IKKbeta (106620316): inhibitor of nuclear factor kappa-B kinase subunit beta [K07209; EC 2.7.11.10]
- 106614966: NF-kappa-B inhibitor cactus [K04734]
- 106614967: NF-kappa-B inhibitor cactus [K04734]
- Rel (106621652): nuclear factor NF-kappa-B p110 subunit [K02580]
- Dsor1 (106616301): dual specificity mitogen-activated protein kinase kinase dSOR1 isoform X1 [K04368; EC 2.7.12.2]
- rl (106617829): mitogen-activated protein kinase ERK-A [K04371; EC 2.7.11.24]
- lic (106620421): dual specificity mitogen-activated protein kinase kinase 6 [K04432; EC 2.7.12.2]
- Mkk4 (106620473): dual specificity mitogen-activated protein kinase kinase 4 isoform X1 [K04430; EC 2.7.12.2]
- 106619598: mitogen-activated protein kinase p38a [K04441; EC 2.7.11.24]
- p38b (106625158): mitogen-activated protein kinase p38b [K04441; EC 2.7.11.24]
- bsk (106614716): stress-activated protein kinase JNK [K04440; EC 2.7.11.24]
- Jra (106627234): transcription factor Jra [K04448]
- IKKepsilon (106622227): serine/threonine-protein kinase TBK1 [K05410; EC 2.7.11.10]

Name of this pathway: Toll-like receptor signaling pathway - Bactrocera oleae (olive fruit fly)
KEGG pathway bod04620
Class: Organismal Systems > Immune system
